# Cellular respiration > oxidative phosphorylation > cytochrome c reductase complex > component cytochrome c1

Organism: Eucalyptus grandis
Source: MapMan bin assignment (PLAZA 5.0)

Genes assigned to this bin (3):
- Eucgr.I01668
- LOC104422685 (cytochrome c1-2, heme protein, mitochondrial)
- LOC104422684 (cytochrome c1-2, heme protein, mitochondrial)

Identifier: 2.4.3.2
Parent bin: Cellular respiration > oxidative phosphorylation > cytochrome c reductase complex
